Glycolysis / Gluconeogenesis in unclassified Muribaculaceae (metagenomic species pangenome msp_0888)
Subsystem of Gut microbiome atlas model msp_0888, a genome-scale metabolic model of unclassified Muribaculaceae (metagenomic species pangenome msp_0888). It holds 13 reactions.
The model file names no subsystems; reactions are grouped by the subsystem or pathway that their identifiers have in BiGG, VMH, KEGG or MetaCyc, so a group may be only a fragment of its pathway.

reaction | equation | compartment | EC | gene rule | PMID
ATP:oxaloacetate carboxy-lyase (transphosphorylating) | ATP + Oxaloacetate + H+ → ADP + CO2 + Phosphoenolpyruvate | cytosol | 4.1.1.49 | - | -
2-Phospho-D-glycerate hydro-lyase | 2-Phospho-D-glycerate ⇌ H2O + Phosphoenolpyruvate | cytosol | 4.2.1.11 | - | -
Ethanol:NAD+ oxidoreductase | NAD + Ethanol ⇌ NADH + H+ + Acetaldehyde | cytosol | 1.1.1.1, 1.1.1.71 | - | -
alpha-D-Glucose 1-phosphate 1,6-phosphomutase | Glucose-1-phosphate ⇌ D-glucose-6-phosphate | cytosol | 5.4.2.2, 5.4.2.5 | - | -
alpha-D-Glucose 6-phosphate ketol-isomerase | D-glucose-6-phosphate ⇌ beta-D-Glucose 6-phosphate | cytosol | 5.1.3.15, 5.3.1.9 | - | -
beta-D-Glucose 6-phosphate ketol-isomerase | beta-D-Glucose 6-phosphate ⇌ D-fructose-6-phosphate | cytosol | 5.3.1.9 | - | -
D-Glyceraldehyde-3-phosphate ketol-isomerase | Glyceraldehyde3-phosphate ⇌ Glycerone-phosphate | cytosol | 5.3.1.1 | - | -
D-Glyceraldehyde-3-phosphate:NAD+ oxidoreductase(phosphorylating) | NAD + Phosphate + Glyceraldehyde3-phosphate ⇌ NADH + 1,3-Bisphospho-D-glycerate | cytosol | 1.2.1.12, 1.2.1.13, 1.2.1.59 | - | -
ATP:3-phospho-D-glycerate 1-phosphotransferase | ADP + 1,3-Bisphospho-D-glycerate → ATP + H+ + 3-Phosphoglycerate | cytosol | 2.7.2.3 | - | -
2-Phospho-D-glycerate 2,3-phosphomutase | 2-Phospho-D-glycerate ⇌ 3-Phosphoglycerate | cytosol | 5.4.2.1, 5.4.2.4 | - | -
alpha-D-Glucose 1-epimerase | D-Glucose ⇌ beta-D-Glucose | cytosol | 5.1.3.3 | - | -
ATP:D-glucose 6-phosphotransferase | ATP + beta-D-Glucose → ADP + beta-D-Glucose 6-phosphate | cytosol | 2.7.1.1, 2.7.1.2 | - | -
pyruvate:ferredoxin 2-oxidoreductase (CoA-acetylating) | CoA + Pyruvate + 2 Oxidizedferredoxin → CO2 + Acetyl-CoA + 2 H+ + 2 Reducedferredoxin | cytosol | 1.2.7.1 | - | -